Organism: Pantherophis guttatus. Proteins placed by automatic annotation (unreviewed entries).

Member: NAD(P)H oxidase (H2O2-forming) (EC 1.6.3.1). Genes: DUOX2 (A0A6P9D8E4)
  NADH + O2 + H(+) = H2O2 + NAD(+) [RHEA:11264]
  NADPH + O2 + H(+) = H2O2 + NADP(+) [RHEA:11260]

Pathway: thyroid hormone biosynthesis (hormone biosynthesis) in Pantherophis guttatus.
